Organism: Pseudohaemophilus paraphrohaemolyticus. Proteins placed by automatic annotation (unreviewed entries).

Sub-pathway: isopentenyl diphosphate from 1-deoxy-D-xylulose 5-phosphate
Step 1 of 6: 1-deoxy-D-xylulose-5-phosphate reductoisomerase (EC 1.1.1.267). Genes: dxr (DPV92_07390, A0A369ZQQ1)
  2-C-methyl-D-erythritol 4-phosphate + NADP(+) = 1-deoxy-D-xylulose 5-phosphate + NADPH + H(+) [RHEA:13717]
Step 2 of 6: 2-C-methyl-D-erythritol 4-phosphate cytidylyltransferase (EC 2.7.7.60). Genes: ispD (DPV92_02230, A0A369ZUB3)
  2-C-methyl-D-erythritol 4-phosphate + CTP + H(+) = 4-CDP-2-C-methyl-D-erythritol + diphosphate [RHEA:13429]
Step 3 of 6: 4-(cytidine 5'-diphospho)-2-C-methyl-D-erythritol kinase (EC 2.7.1.148). Genes: ispE (DPV92_00110, A0A369ZQ67)
  4-CDP-2-C-methyl-D-erythritol + ATP = 4-CDP-2-C-methyl-D-erythritol 2-phosphate + ADP + H(+) [RHEA:18437]
Step 4 of 6: 2-C-methyl-D-erythritol 2,4-cyclodiphosphate synthase (EC 4.6.1.12). Genes: ispF (DPV92_02235, A0A369ZQY9)
  4-CDP-2-C-methyl-D-erythritol 2-phosphate = 2-C-methyl-D-erythritol 2,4-cyclic diphosphate + CMP [RHEA:23864]
Step 5 of 6: (E)-4-hydroxy-3-methylbut-2-enyl-diphosphate synthase (flavodoxin) (EC 1.17.7.3). Genes: ispG (DPV92_05340, A0A369ZQ73)
  (2E)-4-hydroxy-3-methylbut-2-enyl diphosphate + oxidized [flavodoxin] + H2O + 2 H(+) = 2-C-methyl-D-erythritol 2,4-cyclic diphosphate + reduced [flavodoxin] [RHEA:43604]
Step 6 of 6: 4-hydroxy-3-methylbut-2-enyl diphosphate reductase (EC 1.17.7.4). Genes: ispH (DPV92_04585, A0A369ZPA0)
  isopentenyl diphosphate + 2 oxidized [2Fe-2S]-[ferredoxin] + H2O = (2E)-4-hydroxy-3-methylbut-2-enyl diphosphate + 2 reduced [2Fe-2S]-[ferredoxin] + 2 H(+) [RHEA:24488]
  dimethylallyl diphosphate + 2 oxidized [2Fe-2S]-[ferredoxin] + H2O = (2E)-4-hydroxy-3-methylbut-2-enyl diphosphate + 2 reduced [2Fe-2S]-[ferredoxin] + 2 H(+) [RHEA:24825]

Pathway: isopentenyl diphosphate biosynthesis via DXP pathway (isoprenoid biosynthesis) in Pseudohaemophilus paraphrohaemolyticus.
